# Protein processing in endoplasmic reticulum - Mycetohabitans rhizoxinica
KEGG pathway brh04141
Organism: Mycetohabitans rhizoxinica (Prokaryotes > Bacteria > Betaproteobacteria > Mycetohabitans)
The steps and any description are KEGG's general ones. This genome's genes are matched to them by orthology.
Class: Genetic Information Processing > Folding, sorting and degradation

## Genes
  RBRH_01367: Chaperone protein htpG [K04079]
  RBRH_02669: Small heat shock protein [K13993]
  RBRH_02670: Small heat shock protein [K13993]
